Gastric acid secretion - Pteropus alecto (black flying fox)
KEGG pathway pale04971
Organism: Pteropus alecto (black flying fox) (Eukaryotes > Animals > Mammals > Chiroptera)
The steps and any description are KEGG's general ones. This genome's genes are matched to them by orthology.
Class: Organismal Systems > Digestive system

[Interactions and regulation (reference wiring, genes placed by orthology)]
- Acetylcholine activates CHRM3.
- CHRM3 activates 102877919 [GNAQ].
- 102877919 [GNAQ] activates PLCB3 group (PLCB3, PLCB4, PLCB1, PLCB2).
- PLCB3 group activates D-myo-Inositol 1,4,5-trisphosphate.
- D-myo-Inositol 1,4,5-trisphosphate activates ITPR1/ITPR2/ITPR3.
- Diacylglycerol activates PLCB3 group and PRKCA/PRKCB/PRKCG.
- PRKCA/PRKCB/PRKCG activates EZR by phosphorylation.
- EZR binds ACTG1/ACTB.
- GAST activates CCKBR.
- CCKBR activates 102877919 [GNAQ].
- Calcium cation activates CALML6 group (CALML6, CALM1, CALML4, CALM2, CALM3, 102881744 [CALM], 102891673 [CALM]).
- CALML6 group activates CAMK2D group (CAMK2D, CAMK2A, CAMK2B, CAMK2G) and MYLK3 group (MYLK3, MYLK, MYLK2, MYLK4).
- SST activates SSTR2.
- SSTR2 activates GNAI1/GNAI3/GNAI2.
- GNAI1/GNAI3/GNAI2 inhibits ADCY1 group (ADCY1, ADCY2, ADCY3, ADCY4, ADCY5, ADCY6, ADCY7, ADCY8, ADCY9).
- ADCY1 group activates 3',5'-Cyclic AMP.
- 3',5'-Cyclic AMP activates PRKACB/PRKACA.
- 3',5'-Cyclic AMP indirectly activates KCNQ1/102894939 [KCNE2] and KCNJ1 group (KCNJ1, KCNJ2, KCNJ10, KCNJ15, KCNJ16).
- PRKACB/PRKACA activates EZR by phosphorylation.
- Histamine activates HRH2.
- HRH2 activates 102884106 [GNAS]/102889764 [GNAS].
- 102884106 [GNAS]/102889764 [GNAS] activates ADCY1 group.

[Genes]
- MYLK3 (102878549): myosin light chain kinase 3 isoform X1 [K00907; EC 2.7.11.18]
- MYLK (102890778): myosin light chain kinase, smooth muscle isoform X1 [K00907; EC 2.7.11.18]
- MYLK2 (102891799): myosin light chain kinase 2, skeletal/cardiac muscle [K00907; EC 2.7.11.18]
- MYLK4 (102894361): myosin light chain kinase family member 4 [K00907; EC 2.7.11.18]
- ATP1A4 (102884868): sodium/potassium-transporting ATPase subunit alpha-4 [K01539; EC 7.2.2.13]
- 102885125: sodium/potassium-transporting ATPase subunit alpha-2 [K01539; EC 7.2.2.13]
- ATP1A1 (102888359): sodium/potassium-transporting ATPase subunit alpha-1 [K01539; EC 7.2.2.13]
- ATP1A3 (102893697): sodium/potassium-transporting ATPase subunit alpha-3 [K01539; EC 7.2.2.13]
- ATP1B2 (102889357): sodium/potassium-transporting ATPase subunit beta-2 [K01540]
- ATP1B4 (102891547): protein ATP1B4 isoform X1 [K01540]
- ATP1B1 (102894054): sodium/potassium-transporting ATPase subunit beta-1 [K01540]
- ATP1B3 (102896850): sodium/potassium-transporting ATPase subunit beta-3 [K01540]
- ATP4A (102882245): potassium-transporting ATPase alpha chain 1 isoform X1 [K01542; EC 7.2.2.19]
- ATP4B (102881537): potassium-transporting ATPase subunit beta [K01543; EC 7.2.2.19]
- 102881744: calmodulin-like [K02183]
- CALML6 (102884196): calmodulin-like protein 6 [K02183]
- CALM1 (102886058): calmodulin-1 [K02183]
- 102891673: calmodulin-like [K02183]
- CALML4 (102893109): LOW QUALITY PROTEIN: calmodulin-like protein 4 [K02183]
- CALM2 (102894226): calmodulin-2 isoform X1 [K02183]
- CALM3 (102897273): calmodulin-3 [K02183]
- PRKCA (102887078): protein kinase C alpha type [K02677; EC 2.7.11.13]
- CHRM3 (102890762): muscarinic acetylcholine receptor M3 [K04131]
- HRH2 (102898316): histamine H2 receptor [K04150]
- CCKBR (102890087): gastrin/cholecystokinin type B receptor [K04195]
- SSTR2 (102887916): somatostatin receptor type 2 [K04218]
- PRKACB (102877853): cAMP-dependent protein kinase catalytic subunit beta isoform X1 [K04345; EC 2.7.11.11]
- PRKACA (102886679): cAMP-dependent protein kinase catalytic subunit alpha [K04345; EC 2.7.11.11]
- CAMK2D (102880869): calcium/calmodulin-dependent protein kinase type II subunit delta [K04515; EC 2.7.11.17]
- CAMK2A (102888385): calcium/calmodulin-dependent protein kinase type II subunit alpha isoform X1 [K04515; EC 2.7.11.17]
- CAMK2B (102888982): calcium/calmodulin-dependent protein kinase type II subunit beta [K04515; EC 2.7.11.17]
- CAMK2G (102896030): calcium/calmodulin-dependent protein kinase type II subunit gamma [K04515; EC 2.7.11.17]
- GNAI1 (102885642): guanine nucleotide-binding protein G(i) subunit alpha-1 [K04630]
- GNAI3 (102892785): guanine nucleotide-binding protein G(k) subunit alpha [K04630]
- GNAI2 (102898665): guanine nucleotide-binding protein G(i) subunit alpha-2 [K04630]
- 102884106: neuroendocrine secretory protein 55-like [K04632]
- 102889764: guanine nucleotide-binding protein G(s) subunit alpha isoforms XLas [K04632]
- 102877919: guanine nucleotide-binding protein G(q) subunit alpha [K04634]
- 102894939: potassium voltage-gated channel Isk-related subfamily E member 2 [K04896]
- KCNK2 (102885724): potassium channel subfamily K member 2 isoform X2 [K04913]
- KCNK10 (102881872): potassium channel subfamily K member 10 isoform X1 [K04920]
- KCNQ1 (102890314): potassium voltage-gated channel KQT-like subfamily member 1 [K04926]
- ITPR1 (102894982): inositol 1,4,5-trisphosphate receptor type 1 [K04958]
- ITPR2 (102896356): inositol 1,4,5-trisphosphate receptor type 2 isoform X1 [K04959]
- ITPR3 (102881783): inositol 1,4,5-trisphosphate receptor type 3 [K04960]
- KCNJ1 (102878156): ATP-sensitive inward rectifier potassium channel 1 [K04995]
- KCNJ2 (102888411): potassium inwardly-rectifying channel subfamily J member 2 [K04996]
- KCNJ10 (102885872): potassium inwardly-rectifying channel subfamily J member 10 [K05003]
- KCNJ15 (102887599): potassium inwardly-rectifying channel subfamily J member 15 [K05008]
- KCNJ16 (102884323): potassium inwardly-rectifying channel subfamily J member 16 [K05009]
- CFTR (102884577): cystic fibrosis transmembrane conductance regulator [K05031; EC 5.6.1.6]
- SST (102887980): somatostatin [K05237]
- ACTG1 (102884158): actin, cytoplasmic 2 [K05692]
- ACTB (102884469): actin, cytoplasmic 1 [K05692]
- SLC9A1 (102888463): sodium/hydrogen exchanger 1 [K05742]
- PLCB3 (102879238): 1-phosphatidylinositol 4,5-bisphosphate phosphodiesterase beta-3 [K05858; EC 3.1.4.11]
- PLCB4 (102885207): 1-phosphatidylinositol 4,5-bisphosphate phosphodiesterase beta-4 isoform X1 [K05858; EC 3.1.4.11]
- PLCB1 (102885781): 1-phosphatidylinositol 4,5-bisphosphate phosphodiesterase beta-1 [K05858; EC 3.1.4.11]
- PLCB2 (102885953): 1-phosphatidylinositol 4,5-bisphosphate phosphodiesterase beta-2 [K05858; EC 3.1.4.11]
- EZR (102897360): ezrin [K08007]
- ADCY1 (102887497): adenylate cyclase type 1 [K08041; EC 4.6.1.1]
- ADCY2 (102893265): adenylate cyclase type 2 [K08042; EC 4.6.1.1]
- ADCY3 (102886232): adenylate cyclase type 3 [K08043; EC 4.6.1.1]
- ADCY4 (102890575): adenylate cyclase type 4 [K08044; EC 4.6.1.1]
- ADCY5 (102897495): adenylate cyclase type 5 [K08045; EC 4.6.1.1]
- ADCY6 (102890588): adenylate cyclase type 6 isoform X2 [K08046; EC 4.6.1.1]
- ADCY7 (102881535): adenylate cyclase type 7 [K08047; EC 4.6.1.1]
- ADCY8 (102896789): adenylate cyclase type 8 isoform X1 [K08048; EC 4.6.1.1]
- ADCY9 (102885676): adenylate cyclase type 9 [K08049; EC 4.6.1.1]
- GAST (102890939): gastrin [K13768]
- SLC4A2 (102878766): solute carrier family 4 (anion exchanger), member 2 [K13855]
- SLC9A4 (102889353): solute carrier family 9 (sodium/hydrogen exchanger), member 4 [K13961]
- SLC26A7 (102882911): solute carrier family 26 (anion exchange transporter), member 7 [K13962]
- CA2 (102895979): carbonic anhydrase 2 [K18245; EC 4.2.1.1]
- PRKCB (102880663): protein kinase C beta type [K19662; EC 2.7.11.13]
- PRKCG (102888961): protein kinase C gamma type [K19663; EC 2.7.11.13]
